(R)-pantothenate biosynthesis in Desulfomicrobium apsheronum

Class: Cofactor biosynthesis. Proteins placed by automatic annotation (unreviewed entries).

Sub-pathway: (R)-pantoate from 3-methyl-2-oxobutanoate
Step 1 of 2: 3-methyl-2-oxobutanoate hydroxymethyltransferase (EC 2.1.2.11). Genes: panB (SAMN04488082_11381, A0A1I3WMM0)
  (6R)-5,10-methylene-5,6,7,8-tetrahydrofolate + 3-methyl-2-oxobutanoate + H2O = 2-dehydropantoate + (6S)-5,6,7,8-tetrahydrofolate [RHEA:11824]
Step 2 of 2: 2-dehydropantoate 2-reductase (EC 1.1.1.169). Genes: SAMN04488082_11815 (A0A1I3XZ15)
  (R)-pantoate + NADP(+) = 2-dehydropantoate + NADPH + H(+) [RHEA:16233]

Sub-pathway: beta-alanine from L-aspartate
Step 1 of 1: aspartate 1-decarboxylase (EC 4.1.1.11). Genes: panD (SAMN04488082_11382, A0A1I3WJ56)
  L-aspartate + H(+) = beta-alanine + CO2 [RHEA:19497]

Sub-pathway: (R)-pantothenate from (R)-pantoate and beta-alanine
Step 1 of 1: pantoate--beta-alanine ligase (AMP-forming) (EC 6.3.2.1). Genes: panC (SAMN04488082_11383, A0A1I3WMQ5)
  (R)-pantoate + beta-alanine + ATP = (R)-pantothenate + AMP + diphosphate + H(+) [RHEA:10912]
